Pathway: Bacterial secretion system - Klebsiella sp. CTHL.F3a
KEGG pathway klc03070
Organism: Klebsiella sp. CTHL.F3a (Prokaryotes > Bacteria > Enterobacteria > Klebsiella)
The steps and any description are KEGG's general ones. This genome's genes are matched to them by orthology.
Class: Environmental Information Processing > Membrane transport

Genes:
  tolC (K7H21_03580): outer membrane channel protein TolC [K12340]
  pulD (K7H21_23140): GspD family T2SS secretin variant PulD [K02453]
  pulS (K7H21_23120): GspS family T2SS pilot lipoprotein variant PulS [K02465]
  gspC (K7H21_23135): type II secretion system protein GspC [K02452]
  gspF (K7H21_23150): type II secretion system inner membrane protein GspF [K02455]
  gspG (K7H21_23155): type II secretion system major pseudopilin GspG [K02456]
  gspH (K7H21_23160): type II secretion system minor pseudopilin GspH [K02457]
  gspI (K7H21_23165): type II secretion system minor pseudopilin GspI [K02458]
  gspJ (K7H21_23170): type II secretion system minor pseudopilin GspJ [K02459]
  gspK (K7H21_23175): type II secretion system minor pseudopilin GspK [K02460]
  gspL (K7H21_23180): type II secretion system protein GspL [K02461]
  K7H21_23185: type II secretion system protein M [K02462]
  gspE (K7H21_23145): type II secretion system ATPase GspE [K02454; EC 7.4.2.8]
  K7H21_23195: A24 family peptidase [K02464; EC 3.4.23.43, 2.1.1.-]
  secD (K7H21_21945): protein translocase subunit SecD [K03072]
  secF (K7H21_21940): protein translocase subunit SecF [K03074]
  secE (K7H21_26575): preprotein translocase subunit SecE [K03073]
  secG (K7H21_02850): preprotein translocase subunit SecG [K03075]
  secY (K7H21_02255): preprotein translocase subunit SecY [K03076]
  yajC (K7H21_21950): preprotein translocase subunit YajC [K03210]
  yidC (K7H21_28020): membrane protein insertase YidC [K03217]
  secA (K7H21_23430): preprotein translocase subunit SecA [K03070; EC 7.4.2.8]
  secM (K7H21_23435): secA translation cis-regulator SecM [K13301]
  ftsY (K7H21_01600): signal recognition particle-docking protein FtsY [K03110]
  secB (K7H21_00770): protein-export chaperone SecB [K03071]
  ffh (K7H21_06765): signal recognition particle protein [K03106; EC 3.6.5.4]
  tatA (K7H21_26710): Sec-independent protein translocase subunit TatA [K03116]
  tatB (K7H21_26705): Sec-independent protein translocase protein TatB [K03117]
  tatC (K7H21_26700): Sec-independent protein translocase subunit TatC [K03118]
  tatE (K7H21_20065): twin-arginine translocase subunit TatE [K03425]
  K7H21_09890: lytic transglycosylase domain-containing protein [K03194]
  K7H21_09885: TrbC/VirB2 family protein [K03197]
  K7H21_09875: type IV secretion system protein [K03200]
  virB9 (K7H21_09850): P-type conjugative transfer protein VirB9 [K03204]
  K7H21_09865: type IV secretion system protein [K03201]
  K7H21_09855: type IV secretion system protein [K03203]
  K7H21_09845: TrbI/VirB10 family protein [K03195]
  K7H21_09880: VirB3 family type IV secretion system protein [K03199; EC 7.4.2.8]
  virB11 (K7H21_09840): P-type DNA transfer ATPase VirB11 [K03196; EC 7.4.2.8]
  vgrG (K7H21_12240): type VI secretion system tip protein VgrG [K11904]
  vgrG (K7H21_12260): type VI secretion system tip protein VgrG [K11904]
  vgrG (K7H21_15825): type VI secretion system tip protein VgrG [K11904]
  vgrG (K7H21_15895): type VI secretion system tip protein VgrG [K11904]
  hcp (K7H21_13855): type VI secretion system tube protein Hcp [K11903]
  hcp (K7H21_14315): type VI secretion system tube protein Hcp [K11903]
  K7H21_15915: Hcp family type VI secretion system effector [K11903]
  tssJ (K7H21_12325): type VI secretion system lipoprotein TssJ [K11906]
  tssJ (K7H21_15800): type VI secretion system lipoprotein TssJ [K11906]
  tssJ (K7H21_15830): type VI secretion system lipoprotein TssJ [K11906]
  K7H21_12295: type VI secretion protein VasK [K11891]
  K7H21_15850: type VI secretion protein VasK [K11891]
  tssL (K7H21_12220): type VI secretion system protein TssL, short form [K11892]
  tssL (K7H21_15925): type VI secretion system protein TssL, short form [K11892]
  tssH (K7H21_12235): type VI secretion system ATPase TssH [K11907]
